L-homocysteine biosynthesis in Eisenbergiella massiliensis

Class: Amino-acid biosynthesis. Proteins placed by automatic annotation (unreviewed entries).

Sub-pathway: L-homocysteine from S-adenosyl-L-homocysteine
Step 1 of 1: adenosylhomocysteinase (EC 3.13.2.1). Genes: DXC51_01105 (A0A3E3IX79)
  S-adenosyl-L-homocysteine + H2O = L-homocysteine + adenosine [RHEA:21708]
